Target: Septin1
Organism: Rattus norvegicus (translated from human by orthology)
Identifier: Q5EB96
Protein name: Septin-1

Regulation collected from pathway and interaction resources:
Aurkb (Aurora kinase B) acts on Septin1 [HINT, HPRD, HPRD-phos, IntAct, Lit-BM-17, PhosphoSite, SPIKE, dbPTM; PMID 16179162, 20058876, 21988832, 17145710, 19690332]
Esr1 regulates transcription of Septin1 [HTRIdb; PMID 18414489]
Myc (Myc proto-oncogene protein) regulates transcription of Septin1 [HTRIdb; PMID 18414489]
Phosphorylation at Ser314 by Aurkb [HPRD, PhosphoSite; PMID 16179162]
Binding partners, no direction known: Septin1 [HINT, HPRD, IntAct; PMID 33639214, 16189514, 25416956, 32296183]; Septin11 [HINT, IntAct; PMID 33961781, 32296183]; Septin12 [BioGRID, IntAct; PMID 31515488, 25416956, 32296183]; Septin3 [HINT, IntAct; PMID 33961781, 32296183]; Septin5 [HINT, IntAct, Lit-BM-17; PMID 33961781, 24722188, 25416956, 32296183, 26186194]; Septin6 [HINT, HPRD, IntAct, SPIKE; PMID 33961781, 16189514, 25416956, 32296183]; Tollip [HPRD, SPIKE; PMID 16189514, 16713569]